L-leucine biosynthesis in Coniella lustricola

Class: Amino-acid biosynthesis. Proteins placed by automatic annotation (unreviewed entries).

Sub-pathway: L-leucine from 3-methyl-2-oxobutanoate
Step 2 of 4: 3-isopropylmalate dehydratase (EC 4.2.1.33). Genes: BD289DRAFT_375615 (A0A2T2ZY45)
  (2R,3S)-3-isopropylmalate = (2S)-2-isopropylmalate [RHEA:32287]
Step 3 of 4: 3-isopropylmalate dehydrogenase (EC 1.1.1.85). Genes: BD289DRAFT_459404 (A0A2T3AEP9)
  (2R,3S)-3-isopropylmalate + NAD(+) = 4-methyl-2-oxopentanoate + CO2 + NADH [RHEA:32271]
